Organism: Novispirillum itersonii. Proteins placed by automatic annotation (unreviewed entries).

Sub-pathway: isopentenyl diphosphate from 1-deoxy-D-xylulose 5-phosphate
Step 1 of 6: 1-deoxy-D-xylulose-5-phosphate reductoisomerase (EC 1.1.1.267). Genes: dxr (FHS48_001581, A0A7W9ZET9)
  2-C-methyl-D-erythritol 4-phosphate + NADP(+) = 1-deoxy-D-xylulose 5-phosphate + NADPH + H(+) [RHEA:13717]
Step 3 of 6: 4-(cytidine 5'-diphospho)-2-C-methyl-D-erythritol kinase (EC 2.7.1.148). Genes: ispE (FHS48_001774, A0A7W9ZHG2)
  4-CDP-2-C-methyl-D-erythritol + ATP = 4-CDP-2-C-methyl-D-erythritol 2-phosphate + ADP + H(+) [RHEA:18437]
Step 4 of 6: 2-C-methyl-D-erythritol 2,4-cyclodiphosphate synthase (EC 4.6.1.12); 2-C-methyl-D-erythritol 4-phosphate cytidylyltransferase (EC 2.7.7.60). Genes: ispDF (FHS48_001383, A0A7X0DLF5)
  4-CDP-2-C-methyl-D-erythritol 2-phosphate = 2-C-methyl-D-erythritol 2,4-cyclic diphosphate + CMP [RHEA:23864]
  2-C-methyl-D-erythritol 4-phosphate + CTP + H(+) = 4-CDP-2-C-methyl-D-erythritol + diphosphate [RHEA:13429]
Step 5 of 6: (E)-4-hydroxy-3-methylbut-2-enyl-diphosphate synthase (flavodoxin) (EC 1.17.7.3). Genes: ispG (FHS48_001375, A0A7W9ZEI8)
  (2E)-4-hydroxy-3-methylbut-2-enyl diphosphate + oxidized [flavodoxin] + H2O + 2 H(+) = 2-C-methyl-D-erythritol 2,4-cyclic diphosphate + reduced [flavodoxin] [RHEA:43604]
Step 6 of 6: 4-hydroxy-3-methylbut-2-enyl diphosphate reductase (EC 1.17.7.4). Genes: ispH (FHS48_003537, A0A7W9ZJ16)
  dimethylallyl diphosphate + 2 oxidized [2Fe-2S]-[ferredoxin] + H2O = (2E)-4-hydroxy-3-methylbut-2-enyl diphosphate + 2 reduced [2Fe-2S]-[ferredoxin] + 2 H(+) [RHEA:24825]
  isopentenyl diphosphate + 2 oxidized [2Fe-2S]-[ferredoxin] + H2O = (2E)-4-hydroxy-3-methylbut-2-enyl diphosphate + 2 reduced [2Fe-2S]-[ferredoxin] + 2 H(+) [RHEA:24488]

Pathway: isopentenyl diphosphate biosynthesis via DXP pathway (isoprenoid biosynthesis) in Novispirillum itersonii.
